Pbr026913.1 targets
Pyrus bretschneideri, PlantRegMap

Method: promoter motif matches that lie in conserved elements or pass the FunTFBS conservation filter

Targets with a functional binding site (FunTFBS) (5):
Pbr001370.1, Pbr003452.1, Pbr010569.1, Pbr023936.1, Pbr026061.1

Targets with a motif in a conserved element (30):
Pbr007035.1 Pbr007881.1 Pbr008005.1 Pbr009835.1 Pbr009892.1 Pbr013518.1 Pbr013554.1 Pbr014473.1 Pbr014753.1 Pbr015921.1 Pbr016134.1 Pbr016285.1 Pbr016779.1 Pbr021270.1 Pbr022685.1 Pbr023228.1 Pbr023245.1 Pbr023447.1 Pbr023899.1 Pbr024056.2 Pbr028137.1 Pbr028398.1 Pbr030021.1 Pbr030273.1 Pbr030487.1
Pbr034844.1 Pbr035136.1 Pbr038192.1 Pbr039792.1 Pbr041564.1
